L-histidine biosynthesis in Actinotalea bogoriensis 69B4 = DSM 16987

Class: Amino-acid biosynthesis. Proteins placed by automatic annotation (unreviewed entries).

Sub-pathway: L-histidine from 5-phospho-alpha-D-ribose 1-diphosphate
Step 1 of 9: ATP phosphoribosyltransferase (EC 2.4.2.17). Genes: N869_09770 (A0A0A0BLJ1)
  1-(5-phospho-beta-D-ribosyl)-ATP + diphosphate = 5-phospho-alpha-D-ribose 1-diphosphate + ATP [RHEA:18473]
Step 2 of 9: phosphoribosyl-ATP diphosphatase (EC 3.6.1.31). Genes: hisE (N869_09775, A0A0A0BL86)
  1-(5-phospho-beta-D-ribosyl)-ATP + H2O = 1-(5-phospho-beta-D-ribosyl)-5'-AMP + diphosphate + H(+) [RHEA:22828]
Step 3 of 9: phosphoribosyl-AMP cyclohydrolase (EC 3.5.4.19); phosphoribosyl-ATP diphosphatase (EC 3.6.1.31). Genes: hisI (N869_13935, A0A0A0C2F3)
  1-(5-phospho-beta-D-ribosyl)-5'-AMP + H2O = 1-(5-phospho-beta-D-ribosyl)-5-[(5-phospho-beta-D-ribosylamino)methylideneamino]imidazole-4-carboxamide [RHEA:20049]
  1-(5-phospho-beta-D-ribosyl)-ATP + H2O = 1-(5-phospho-beta-D-ribosyl)-5'-AMP + diphosphate + H(+) [RHEA:22828]
Step 4 of 9: 1-(5-phosphoribosyl)-5-[(5-phosphoribosylamino)methylideneamino]imidazole-4-carboxamide isomerase (EC 5.3.1.16). Genes: hisA (N869_14560, A0A0A0C1W6)
  1-(5-phospho-beta-D-ribosyl)-5-[(5-phospho-beta-D-ribosylamino)methylideneamino]imidazole-4-carboxamide = 5-[(5-phospho-1-deoxy-D-ribulos-1-ylimino)methylamino]-1-(5-phospho-beta-D-ribosyl)imidazole-4-carboxamide [RHEA:15469]
Step 5 of 9: imidazole glycerol-phosphate synthase (EC 4.3.2.10). Genes: hisF (N869_13955, A0A0A0C4S6)
  5-[(5-phospho-1-deoxy-D-ribulos-1-ylimino)methylamino]-1-(5-phospho-beta-D-ribosyl)imidazole-4-carboxamide + L-glutamine = D-erythro-1-(imidazol-4-yl)glycerol 3-phosphate + 5-amino-1-(5-phospho-beta-D-ribosyl)imidazole-4-carboxamide + L-glutamate + H(+) [RHEA:24793]
Step 5 of 9: imidazole glycerol-phosphate synthase (EC 4.3.2.10); glutaminase (EC 3.5.1.2). Genes: hisH (N869_14555, A0A0A0BYA8)
  5-[(5-phospho-1-deoxy-D-ribulos-1-ylimino)methylamino]-1-(5-phospho-beta-D-ribosyl)imidazole-4-carboxamide + L-glutamine = D-erythro-1-(imidazol-4-yl)glycerol 3-phosphate + 5-amino-1-(5-phospho-beta-D-ribosyl)imidazole-4-carboxamide + L-glutamate + H(+) [RHEA:24793]
  L-glutamine + H2O = L-glutamate + NH4(+) [RHEA:15889]
Step 6 of 9: imidazoleglycerol-phosphate dehydratase (EC 4.2.1.19). Genes: hisB (N869_14545, A0A0A0BZL6)
  D-erythro-1-(imidazol-4-yl)glycerol 3-phosphate = 3-(imidazol-4-yl)-2-oxopropyl phosphate + H2O [RHEA:11040]
Step 7 of 9: histidinol-phosphate transaminase (EC 2.6.1.9). Genes: hisC (N869_14540, A0A0A0BZK1)
  L-histidinol phosphate + 2-oxoglutarate = 3-(imidazol-4-yl)-2-oxopropyl phosphate + L-glutamate [RHEA:23744]
Step 8 of 9: histidinol-phosphatase (EC 3.1.3.15). Genes: N869_13425 (A0A0A0C0M9)
  L-histidinol phosphate + H2O = L-histidinol + phosphate [RHEA:14465]
Step 9 of 9: histidinol dehydrogenase (EC 1.1.1.23). Genes: hisD (N869_14510, A0A0A0C1V8)
  L-histidinol + 2 NAD(+) + H2O = L-histidine + 2 NADH + 3 H(+) [RHEA:20641]
